Organism: Aerococcus urinaehominis. Proteins placed by automatic annotation (unreviewed entries).

Sub-pathway: formate from pyruvate
Step 1 of 1: formate C-acetyltransferase (EC 2.3.1.54). Genes: AWM75_01165 (A0A0X8FJX5)
  formate + acetyl-CoA = pyruvate + CoA [RHEA:11844]

Pathway: pyruvate fermentation (fermentation) in Aerococcus urinaehominis.
